DNA damage response > DNA damage sensing and signalling > DNA damage checkpoint activation > ATR-ATRIP DNA damage sensor complex
Triticum dicoccoides, MapMan bin assignment (PLAZA 5.0)

Identifier: 14.1.3.1
Parent bin: DNA damage response > DNA damage sensing and signalling > DNA damage checkpoint activation
Child terms with annotated genes: DNA damage response > DNA damage sensing and signalling > DNA damage checkpoint activation > ATR-ATRIP DNA damage sensor complex > kinase component ATR (1); DNA damage response > DNA damage sensing and signalling > DNA damage checkpoint activation > ATR-ATRIP DNA damage sensor complex > kinase co-activator component ATRIP (2)

DNA damage response > DNA damage sensing and signalling > DNA damage checkpoint activation > ATR-ATRIP DNA damage sensor complex > kinase component ATR (1):
TRIDC7AG075750

DNA damage response > DNA damage sensing and signalling > DNA damage checkpoint activation > ATR-ATRIP DNA damage sensor complex > kinase co-activator component ATRIP (2):
TRIDC6AG011040, TRIDC6BG015850
